Naphthalene degradation - Paraburkholderia caribensis
KEGG pathway bcai00626
Organism: Paraburkholderia caribensis (Prokaryotes > Bacteria > Betaproteobacteria > Paraburkholderia)
Derived from the reference map by orthology, which does not show that the pathway is active here.
Class: Metabolism > Xenobiotics biodegradation and metabolism

[Reactions]
* 1-Hydroxymethylnaphthalene => 1-Naphthaldehyde. 1-Hydroxymethylnaphthalene + NAD+ <=> 1-Naphthaldehyde + NADH + H+ (R06917, EC 1.1.1.1). Catalysed by S-(hydroxymethyl)glutathione dehydrogenase / alcohol dehydrogenase: K788_0006704; alcohol dehydrogenase, propanol-preferring: K788_0004526, K788_0001120.
* (2-Naphthyl)methanol => 2-Naphthaldehyde. (2-Naphthyl)methanol + NAD+ <=> 2-Naphthaldehyde + NADH + H+ (R06927, EC 1.1.1.1). Catalysed by S-(hydroxymethyl)glutathione dehydrogenase / alcohol dehydrogenase: K788_0006704; alcohol dehydrogenase, propanol-preferring: K788_0004526, K788_0001120.
